Organism: Methanocaldococcus villosus KIN24-T80. Proteins placed by automatic annotation (unreviewed entries).

Member: pyridoxal 5'-phosphate synthase (glutamine hydrolyzing) (EC 4.3.3.6). Genes: pdxS (J422_00190, N6VUE8)
  aldehydo-D-ribose 5-phosphate + D-glyceraldehyde 3-phosphate + L-glutamine = pyridoxal 5'-phosphate + L-glutamate + phosphate + 3 H2O + H(+) [RHEA:31507]
Member: pyridoxal 5'-phosphate synthase (glutamine hydrolyzing) (EC 4.3.3.6); glutaminase (EC 3.5.1.2). Genes: pdxT (J422_03688, N6UV23)
  aldehydo-D-ribose 5-phosphate + D-glyceraldehyde 3-phosphate + L-glutamine = pyridoxal 5'-phosphate + L-glutamate + phosphate + 3 H2O + H(+) [RHEA:31507]
  L-glutamine + H2O = L-glutamate + NH4(+) [RHEA:15889]

Pathway: pyridoxal 5'-phosphate biosynthesis (cofactor biosynthesis) in Methanocaldococcus villosus KIN24-T80.
